Pathway: Isoquinoline alkaloid biosynthesis - Medicago truncatula (barrel medic)
KEGG pathway mtr00950
Organism: Medicago truncatula (barrel medic) (Eukaryotes > Plants > Eudicots > Pea family)
Projected from a reference pathway through KEGG orthologs, so not all of it need apply to this organism.
Class: Metabolism > Biosynthesis of other secondary metabolites

## Reactions
* Dopamine => 3,4-Dihydroxyphenylacetaldehyde. Dopamine + H2O + Oxygen <=> 3,4-Dihydroxyphenylacetaldehyde + Ammonia + Hydrogen peroxide (R04300, EC 1.4.3.21). Catalysed by primary-amine oxidase: 11413114, 11413174, 11416558, 11422876, 11436551, 25492054, 25494030, 25494032, 25501447.
* L-Tyrosine => 3,4-Dihydroxy-L-phenylalanine. Oxygen + 2 L-Tyrosine <=> 2 3,4-Dihydroxy-L-phenylalanine (R00031, EC 1.10.3.1). Catalysed by polyphenol oxidase: 11425155, 11430769, 11437851, 11446900.
* 3,4-Dihydroxy-L-phenylalanine => Dopamine. 3,4-Dihydroxy-L-phenylalanine <=> Dopamine + CO2 (R02080, EC 4.1.1.28). Catalysed by aromatic-L-amino-acid/L-tryptophan decarboxylase: 11419480, 11423672, 11423811, 25486293, 25486294.
* L-Tyrosine => 3-(4-Hydroxyphenyl)pyruvate. L-Tyrosine + 2-Oxoglutarate <=> 3-(4-Hydroxyphenyl)pyruvate + L-Glutamate (R00734, EC 2.6.1.1, 2.6.1.5). Catalysed by aspartate aminotransferase, chloroplastic: 25481947; tyrosine aminotransferase: 11406369; aspartate aminotransferase, cytoplasmic: 25490097; aspartate aminotransferase, mitochondrial: 11408458, 11419383; bifunctional aspartate aminotransferase and glutamate/aspartate-prephenate aminotransferase: 11440930, 25499524.
* L-Tyrosine => Tyramine. L-Tyrosine <=> Tyramine + CO2 (R00736, EC 4.1.1.28). Catalysed by aromatic-L-amino-acid/L-tryptophan decarboxylase: 11419480, 11423672, 11423811, 25486293, 25486294.
